Organism: Erigeron canadensis
Source: MapMan bin assignment (PLAZA 5.0)

Class-CCD1 cleavage dioxygenase (1):
ECA234G3403

Class-CCD4 cleavage dioxygenase (5):
ECA233G4327, ECA233G3739, ECA233G5222, ECA233G2833, ECA233G3882

Zaxinone synthase (4):
ECA246G4238, ECA246G0302, ECA246G2703, ECA233G3103

MapMan bin: Secondary metabolism > terpenoids > carotenoid biosynthesis > apocarotenoids
Identifier: 9.1.6.3
Parent bin: Secondary metabolism > terpenoids > carotenoid biosynthesis
Child terms with annotated genes: Secondary metabolism > terpenoids > carotenoid biosynthesis > apocarotenoids > class-CCD1 carotenoid cleavage dioxygenase (1); Secondary metabolism > terpenoids > carotenoid biosynthesis > apocarotenoids > class-CCD4 carotenoid cleavage dioxygenase (5); Secondary metabolism > terpenoids > carotenoid biosynthesis > apocarotenoids > zaxinone synthase (ZAS) (4)
